Chromatin organisation > post-translational histone modification > histone lysine methylation > class-I histone methyltransferase activities > PRC2 histone methylation complex > VRN/FIS/EMF core subcomplexes > component EMF2/VRN2/FIS2
Quercus lobata, MapMan bin assignment (PLAZA 5.0)

Identifier: 12.3.3.2.1.1.3
Parent bin: Chromatin organisation > post-translational histone modification > histone lysine methylation > class-I histone methyltransferase activities > PRC2 histone methylation complex > VRN/FIS/EMF core subcomplexes

Genes assigned to this bin (2):
- QL09p027767
- QL12p009231
